Protein export - Mannheimia bovis
KEGG pathway mbos03060
Organism: Mannheimia bovis (Prokaryotes > Bacteria > other Gammaproteobacteria > Mannheimia)
Projected from a reference pathway through KEGG orthologs, so not all of it need apply to this organism.
Class: Genetic Information Processing > Folding, sorting and degradation

The protein export is the active transport of proteins from the cytoplasm to the exterior of the cell, or to the periplasmic compartment in Gram-negative bacteria. The sec dependent pathway is the general protein export system that transports newly synthesized proteins into or across the cell membrane. The translocation channel is formed from a conserved trimeric membrane protein complex, called the Sec61/SecY complex. The twin-arginine translocation (Tat) pathway is another protein transport system that transports folded proteins in bacteria, archaea, and chloroplasts. Many Tat systems comprise three functionally different membrane proteins, TatA, TatB, and TatC, but TatA and TatE seem to have overlapping functions, with TatA having by far the more important role.

Genes
- secY (ICJ55_02790): preprotein translocase subunit SecY [K03076]
- secE (ICJ55_01455): preprotein translocase subunit SecE [K03073]
- secG (ICJ55_08390): preprotein translocase subunit SecG [K03075]
- secD (ICJ55_09820): protein translocase subunit SecD [K03072]
- secF (ICJ55_09825): protein translocase subunit SecF [K03074]
- yajC (ICJ55_09815): preprotein translocase subunit YajC [K03210]
- yidC (ICJ55_03165): membrane protein insertase YidC [K03217]
- secA (ICJ55_09570): preprotein translocase subunit SecA [K03070; EC 7.4.2.8]
- secB (ICJ55_00990): protein-export chaperone SecB [K03071]
- ffh (ICJ55_01690): signal recognition particle protein [K03106; EC 3.6.5.4]
- ffs (ICJ55_08710): signal recognition particle sRNA small type [K01983]
- ftsY (ICJ55_09920): signal recognition particle-docking protein FtsY [K03110]
- tatA (ICJ55_01335): twin-arginine translocase TatA/TatE family subunit [K03116]
- tatB (ICJ55_01330): Sec-independent protein translocase subunit TatB [K03117]
- tatC (ICJ55_01325): twin-arginine translocase subunit TatC [K03118]
- lepB (ICJ55_06545): signal peptidase I [K03100; EC 3.4.21.89]
- lspA (ICJ55_03075): signal peptidase II [K03101; EC 3.4.23.36]
